AGORA2 Mitsuokella jalaludinii ERR1022286: Galactose metabolism
Organism: Mitsuokella jalaludinii ERR1022286
6 reactions and 8 genes.
Reactions are grouped by the subsystem they have in other AGORA2 strains.

1. b-galactosidase, EC 3.2.1.23
   H2O + Lactose -> D-Galactose + D-glucose  (cytoplasm)
   Genes: ERR1022286.contigs.RAST.CDS.1467

2. Galactokinase, EC 2.7.1.6
   ATP + D-Galactose -> ADP + D-galactopyranose 1-phosphate + H+  (cytoplasm)
   Genes: ERR1022286.contigs.RAST.CDS.446

3. Galactose-1-Phosphate Uridylyltransferase, EC 2.7.7.10, 2.7.7.64
   D-galactopyranose 1-phosphate + H+ + UTP <-> Diphosphate + UDP-D-galactose(2-)  (cytoplasm)
   Genes: ERR1022286.contigs.RAST.CDS.444 or ERR1022286.contigs.RAST.CDS.1921

4. UDPglucose 4-Epimerase, EC 5.1.3.2
   UDPglucose <-> UDP-D-galactose(2-)  (cytoplasm)
   Genes: ERR1022286.contigs.RAST.CDS.96 or ERR1022286.contigs.RAST.CDS.1741 or ERR1022286.contigs.RAST.CDS.445

5. UDPglucose-Hexose-1-Phosphate Uridylyltransferase, EC 2.7.7.12
   D-galactopyranose 1-phosphate + UDPglucose <-> D-Glucose 1-phosphate + UDP-D-galactose(2-)  (cytoplasm)

6. UTP-Glucose-1-Phosphate Uridylyltransferase, EC 2.7.7.9
   D-Glucose 1-phosphate + H+ + UTP <-> Diphosphate + UDPglucose  (cytoplasm)
   Genes: ERR1022286.contigs.RAST.CDS.1465

Genes: ERR1022286.contigs.RAST.CDS.446, ERR1022286.contigs.RAST.CDS.444, ERR1022286.contigs.RAST.CDS.1921, ERR1022286.contigs.RAST.CDS.1465, ERR1022286.contigs.RAST.CDS.1467, ERR1022286.contigs.RAST.CDS.96, ERR1022286.contigs.RAST.CDS.1741, ERR1022286.contigs.RAST.CDS.445